AMP-activated protein kinase signaling
Organism: Danio rerio. WikiPathways WP1403.
This pathway was inferred from Homo sapiens pathway WP1403.gpml (WP1403_r140847) with a 88.0% conversion rate.
Classified as: signaling pathway; ATP biosynthetic pathway; adenosine monophosphate-activated protein kinase (AMPK) signaling pathway

AMPK signaling pathway, a fuel sensor and regulator, promotes ATP-producing and inhibits ATP-consuming pathways in various tissues. AMPK is a heterotrimer composed of alpha-catalytic and beta and gamma-regulatory subunits. Humans and rodents have two alpha and beta and three gamma isoforms; some genes are subject to alternative splicing increasing the range of possible heterotrimer combinations. Cellular stresses that inhibit ATP production or increase its consumption change the AMP:ATP ratio and activate the pathway. AMPK activation by AMP is not completely understood; the current model states that binding of AMP to the gamma subunit leads to conformational changes that allosterically activate AMPK and render phosphorylated-Thr172 unavailable for inhibitory dephosphorylation. ATP antagonizes the effect of AMP; both AMP and ATP bind in a mutually exclusive manner to the Bateman (CBS) domains of the gamma subunit. The upstream kinase, known as Lkb1, is a complex of one catalytic and two regulatory subunits; Lkb1 is believed to be 'constitutively active'. In certain cell types, Thr172 can be phosphorylated by calmodulin-dependent protein kinase kinases (CAmKK), in turn activated by calcium. A well known role of AMPK is in the regulation of lipid metabolism; it stimulates fatty acids oxidation and inhibits their synthesis. Phosphorylation by AMPK inhibits acetyl-CoA carboxylase (ACC) and results in reduced levels of malonyl-CoA product. Malonyl CoA is a substrate in the de novo synthesis of fatty acids and fatty acids elongation. Importantly, it is also an inhibitor of the carnitine palmitoyl transferase I, required for the transfer of primed cytosolic fatty acids into the mitochondrion where they can undergo degradative beta-oxidation. AMPK inhibits mTOR signaling pathway by activating Tsc2 and downstream of Tsc2 by inhibiting Raptor component of mTOR complex 1 [note that this effect is opposite to Tsc2 phosphorylation and inactivation by PI3K-Akt signaling downstream of insulin]. AMPK is also involved in promoting glucose uptake and utilization and integrates adipokynes and hormonal signals in both the hypothalamus and the periphery with potential impact on energy expenditure and uptake by molecular mechanisms that remain to be established. Due to its roles in fuel regulation, the AMPK pathway is regarded as a potential therapeutic target for diabetes type II, obesity and metabolic syndrome. As a note, drugs used in the treatment of insulin resistance and diabetes can activate AMPK.

AMP-activated protein kinase (AMPK) plays a key role as a master regulator of cellular energy homeostasis. The kinase is activated in response to stresses that deplete cellular ATP supplies such as low glucose, hypoxia, ischemia and heat shock. It exists as a heterotrimeric complex composed of a catalytic α subunit and regulatory β and γ subunits. Binding of AMP to the γ subunit allosterically activates the complex, making it a more attractive substrate for its major upstream AMPK kinase, LKB1. Several studies indicate that signaling through adiponectin, leptin and CAMKKβ may also be important in activating AMPK.

As a cellular energy sensor responding to low ATP levels, AMPK activation positively regulates signaling pathways that replenish cellular ATP supplies. For example, activation of AMPK enhances both the transcription and translocation of GLUT4, resulting in an increase in insulin-stimulated glucose uptake. In addition, it also stimulates catabolic processes such as fatty acid oxidation and glycolysis via inhibition of ACC and activation of PFK2. AMPK negatively regulates several proteins central to ATP consuming processes such as TORC2, glycogen synthase, SREBP-1 and TSC2, resulting in the downregulation or inhibition of gluconeogenesis, glycogen, lipid and protein synthesis. Due to its role as a central regulator of both lipid and glucose metabolism, AMPK is considered to be a key therapeutic target for the treatment of obesity, type II diabetes mellitus, and cancer.

Proteins on this pathway have targeted assays available via the CPTAC Assay Portal.

Interactions:
- Low glucose, hypoxia, ischemia, heat shock -> / (ATP:AMP complex)
- / (ATP:AMP complex) -> prkag3b:prkaa1:prkag2b:prkag1:CABZ01083448.1:prkab1b:prkaa2 complex
- prkag3b:prkaa1:prkag2b:prkag1:CABZ01083448.1:prkab1b:prkaa2 complex -> (CABZ01067150.2, tsc1a) (PMID 14651849, 15661536)
- prkag3b:prkaa1:prkag2b:prkag1:CABZ01083448.1:prkab1b:prkaa2 complex -> GEF + mef2b (PMID 16105857, 19596898)
- prkag3b:prkaa1:prkag2b:prkag1:CABZ01083448.1:prkab1b:prkaa2 complex -| rptor (PMID 19245654)
- prkag3b:prkaa1:prkag2b:prkag1:CABZ01083448.1:prkab1b:prkaa2 complex -| pik3c3 (PMID 18328803)
- prkag3b:prkaa1:prkag2b:prkag1:CABZ01083448.1:prkab1b:prkaa2 complex -> eef2k
- prkag3b:prkaa1:prkag2b:prkag1:CABZ01083448.1:prkab1b:prkaa2 complex -| (gys1, gys2) (PMID 2567185, 12502487)
- prkag3b:prkaa1:prkag2b:prkag1:CABZ01083448.1:prkab1b:prkaa2 complex -| elavl1a
- prkag3b:prkaa1:prkag2b:prkag1:CABZ01083448.1:prkab1b:prkaa2 complex -> tp53
- prkag3b:prkaa1:prkag2b:prkag1:CABZ01083448.1:prkab1b:prkaa2 complex -> pfkfb3 (PMID 11069105, 12392881)
- prkag3b:prkaa1:prkag2b:prkag1:CABZ01083448.1:prkab1b:prkaa2 complex -| crtc2 (PMID 16479585, 19098422)
- prkag3b:prkaa1:prkag2b:prkag1:CABZ01083448.1:prkab1b:prkaa2 complex -| hmgcrb
- prkag3b:prkaa1:prkag2b:prkag1:CABZ01083448.1:prkab1b:prkaa2 complex -| lipeb
- prkag3b:prkaa1:prkag2b:prkag1:CABZ01083448.1:prkab1b:prkaa2 complex -| (acaca, acacb)
- prkag3b:prkaa1:prkag2b:prkag1:CABZ01083448.1:prkab1b:prkaa2 complex -| srebf1
- prkag3b:prkaa1:prkag2b:prkag1:CABZ01083448.1:prkab1b:prkaa2 complex -| hnf4a (PMID 12740371)
- (CABZ01067150.2, tsc1a) -| mtor
- pik3c3 -> mtor (dashed line)
- pik3c3 -> (p70S6Ka, p70S6Kb) (dashed line)
- (p70S6Ka, p70S6Kb) -> [Protein synthesis]
- eef2k -| eef2l2
- (gys1, gys2) -> [Glycogen synthesis]
- elavl1a -> (ccna2, ccna1)
- elavl1a -> cdkn1a
- elavl1a -> ccnb1
- pfkfb3 -> [Glycolysis]
- crtc2 -> ppargc1b (PMID 16364253)
- ppargc1b -> [Gluconeogenesis]
- hmgcrb -> [Sterol / isoprenoid synthesis]
- lipeb -> [Lipolysis]
- (acaca, acacb) -> Malonyl-CoA
- Malonyl-CoA -| (cpt1b, cpt1ab, CABZ01055347.1 (LOC100333227))
- (cpt1b, cpt1ab, CABZ01055347.1 (LOC100333227)) -> [Fatty acid oxidation]
- srebf1 -> fasn
- fasn -> [Hepatic fatty acid and VLDL synthesis]
- hnf4a -> [Hepatic fatty acid and VLDL synthesis]
- adipoqb -> prkag3b:prkaa1:prkag2b:prkag1:CABZ01083448.1:prkab1b:prkaa2 complex (with (adipor2, adipor1b))
- LEP -> Brain
- LEP -> prkag3b:prkaa1:prkag2b:prkag1:CABZ01083448.1:prkab1b:prkaa2 complex (with lepr)
- Brain -> (adra1ba, adra1aa)
- Glucose <-> GLUT4 [vesicle] (with GLUT4; promoted by prkag3b:prkaa1:prkag2b:prkag1:CABZ01083448.1:prkab1b:prkaa2 complex; dashed line)
- insb -> pik3r3b:pik3r1:pik3cb:pik3ca:pik3cg:pik3cd:pik3r2 complex (with insrb)
- pik3r3b:pik3r1:pik3cb:pik3ca:pik3cg:pik3cd:pik3r2 complex -> LO018430.2
- Metformin -> / (ATP:AMP complex)
- PLCB1 -> Calcium
- Calcium -> (CAMKK2, camkk1a)
- (CAMKK2, camkk1a) -> prkag3b:prkaa1:prkag2b:prkag1:CABZ01083448.1:prkab1b:prkaa2 complex
- strada:STRADB:stk11:cab39 complex -> prkag3b:prkaa1:prkag2b:prkag1:CABZ01083448.1:prkab1b:prkaa2 complex
- cAMP -> (prkacba, prkg3)
- (prkacba, prkg3) -> prkag3b:prkaa1:prkag2b:prkag1:CABZ01083448.1:prkab1b:prkaa2 complex
- (akt2l, LO018430.2) -| prkag3b:prkaa1:prkag2b:prkag1:CABZ01083448.1:prkab1b:prkaa2 complex (PMID 16027121)
- (akt2l, LO018430.2) -> mtor:rptor complex
- mtor:rptor complex -> (p70S6Ka, p70S6Kb)
- mtor:rptor complex -| eif4ebp1 (PMID 9472019)
- eif4ebp1 -| [Protein synthesis]
- (mef2b, GEF) drives transcription or translation of GLUT4

Genes and proteins (63): tp53, hmgcrb, adra1ba, insb, elavl1a, ccna2, ccna1, cdkn1a, ccnb1, adra1aa, akt2l, pik3r3b, camkk2, adipor2, eif4ebp1, prkag3b, gys1, CABZ01067150.2, prkaa1, LO018430.2, acaca, srebf1, insrb, pik3c3, prkag2b, mtor, prkag1, pik3r1, strada, CABZ01083448.1, tsc1a, pik3cb, pik3ca, stradb, adipor1b, ppargc1b, lipeb, prkab1b, plcb1, mef2b, eef2k, cpt1b, fasn, cpt1ab, crtc2, hnf4a, lepr, pfkfb3, pik3cg, gys2, camkk1a, stk11, eef2l2, cab39, LOC100333227, prkacba, pik3cd, prkaa2, rptor, pik3r2, adipoqb, prkg3, acacb

Metabolites: Metformin, Glucose, cAMP, ATP, Calcium, AMP, Malonyl-CoA

Linked pathways: Glycogen synthesis; Hepatic fatty acid and VLDL synthesis; Sterol / isoprenoid synthesis; Glycolysis; Lipolysis; Protein synthesis; Gluconeogenesis; Fatty acid oxidation
Diagram labels: PI3 kinase; GLUT4 vesicle; AMP kinase
References:
- Carling D et al. (1989) The substrate and sequence specificity of the AMP-activated protein kinase. Phosphorylation of glycogen synthase and phosphorylase kinase. Biochim Biophys Acta. PMID 2567185
- Murgia M et al. (2009) Multiple signalling pathways redundantly control glucose transporter GLUT4 gene transcription in skeletal muscle. J Physiol. PMID 19596898
- Viana R et al. (2008) Role of AMP-activated protein kinase in autophagy and proteasome function. Biochem Biophys Res Commun. PMID 18328803
- Cheng A et al. (2006) More TORC for the gluconeogenic engine. Bioessays. PMID 16479585
- Lee WJ et al. (2006) AMPK activation increases fatty acid oxidation in skeletal muscle by activating PPARalpha and PGC-1. Biochem Biophys Res Commun. PMID 16364253
- Marsin AS et al. (2000) Phosphorylation and activation of heart PFK-2 by AMPK has a role in the stimulation of glycolysis during ischaemia. Curr Biol. PMID 11069105
- Gingras AC et al. (1998) 4E-BP1, a repressor of mRNA translation, is phosphorylated and inactivated by the Akt(PKB) signaling pathway. Genes Dev. PMID 9472019
- Hue L et al. (2002) Insulin and ischemia stimulate glycolysis by acting on the same targets through different and opposing signaling pathways. J Mol Cell Cardiol. PMID 12392881
- Holmes BF et al. (2005) Regulation of muscle GLUT4 enhancer factor and myocyte enhancer factor 2 by AMP-activated protein kinase. Am J Physiol Endocrinol Metab. PMID 16105857
- Inoki K et al. (2003) TSC2 mediates cellular energy response to control cell growth and survival. Cell. PMID 14651849
- Hong YH et al. (2003) AMP-activated protein kinase regulates HNF4alpha transcriptional activity by inhibiting dimer formation and decreasing protein stability. J Biol Chem. PMID 12740371
- Shaw RJ (2009) LKB1 and AMP-activated protein kinase control of mTOR signalling and growth. Acta Physiol (Oxf). PMID 19245654
- Halse R et al. (2003) Regulation of glycogen synthase by glucose and glycogen: a possible role for AMP-activated protein kinase. Diabetes. PMID 12502487
- Fu A et al. (2008) Using kinomics to delineate signaling pathways: control of CRTC2/TORC2 by the AMPK family. Cell Cycle. PMID 19098422
- Findlay GM et al. (2005) TSC1-2 tumour suppressor and regulation of mTOR signalling: linking cell growth and proliferation? Curr Opin Genet Dev. PMID 15661536
- Hahn-Windgassen A et al. (2005) Akt activates the mammalian target of rapamycin by regulating cellular ATP level and AMPK activity. J Biol Chem. PMID 16027121